Lipid IV(A) biosynthesis in Acinetobacter calcoaceticus

Class: Glycolipid biosynthesis. Proteins placed by automatic annotation (unreviewed entries).

Sub-pathway: lipid IV(A) from (3R)-3-hydroxytetradecanoyl-[acyl-carrier-protein] and UDP-N-acetyl-alpha-D-glucosamine
Step 1 of 6: acyl-[acyl-carrier-protein]--UDP-N-acetylglucosamine O-acyltransferase (EC 2.3.1.129). Genes: lpxA (EC844_10519, A0A4R1XW98)
  a (3R)-hydroxyacyl-[ACP] + UDP-N-acetyl-alpha-D-glucosamine = a UDP-3-O-[(3R)-3-hydroxyacyl]-N-acetyl-alpha-D-glucosamine + holo-[ACP] [RHEA:67812]
Step 2 of 6: UDP-3-O-acyl-N-acetylglucosamine deacetylase (EC 3.5.1.108). Genes: lpxC (EC844_104127, A0A4R1XZV1)
  a UDP-3-O-[(3R)-3-hydroxyacyl]-N-acetyl-alpha-D-glucosamine + H2O = a UDP-3-O-[(3R)-3-hydroxyacyl]-alpha-D-glucosamine + acetate [RHEA:67816]
Step 4 of 6: UDP-2,3-diacylglucosamine diphosphatase (EC 3.6.1.54). Genes: lpxH (EC844_11020, A0A4R1XTQ6)
  UDP-2-N,3-O-bis[(3R)-3-hydroxytetradecanoyl]-alpha-D-glucosamine + H2O = 2-N,3-O-bis[(3R)-3-hydroxytetradecanoyl]-alpha-D-glucosaminyl 1-phosphate + UMP + 2 H(+) [RHEA:25213]
Step 6 of 6: tetraacyldisaccharide 4'-kinase (EC 2.7.1.130). Genes: lpxK (EC844_12027, A0A4R1XVH6)
  a lipid A disaccharide + ATP = a lipid IVA + ADP + H(+) [RHEA:67840]
